A KEGG organism pathway
Organism: Pseudomonas thivervalensis (Prokaryotes > Bacteria > other Gammaproteobacteria > Pseudomonas)
Projected from a reference pathway through KEGG orthologs, so not all of it need apply to this organism.
Only part of this genome's gene assignments is listed here.

## Reactions
* Acetyl-CoA <=> Acetoacetyl-CoA. 2 Acetyl-CoA <=> CoA + Acetoacetyl-CoA (R00238, EC 2.3.1.9). Catalysed by acetyl-CoA C-acetyltransferase: CE140_16260.
* Acetoacetate <=> (R)-3-Hydroxybutanoate. (R)-3-Hydroxybutanoate + NAD+ <=> Acetoacetate + NADH + H+ (R01361, EC 1.1.1.30). Catalysed by 3-hydroxybutyrate dehydrogenase: CE140_08800.
* 4-Aminobutanoate <=> Succinate semialdehyde. 4-Aminobutanoate + 2-Oxoglutarate <=> Succinate semialdehyde + L-Glutamate (R01648, EC 2.6.1.19). Catalysed by 4-aminobutyrate aminotransferase / (S)-3-amino-2-methylpropionate transaminase / 5-aminovalerate transaminase: gabT (CE140_05065).
* Succinate <=> Fumarate. Quinone + Succinate <=> Hydroquinone + Fumarate (R02164, EC 1.3.5.1). Catalysed by succinate dehydrogenase iron-sulfur subunit: sdhB (CE140_20020); succinate dehydrogenase cytochrome b subunit: sdhC (CE140_20035); succinate dehydrogenase membrane anchor subunit: sdhD (CE140_20030).
* Pyruvate => (S)-2-Acetolactate. (S)-2-Acetolactate + CO2 <=> 2 Pyruvate (R00226, EC 2.2.1.6). Catalysed by acetolactate synthase I/II/III large subunit: ilvB (CE140_23535).
* Crotonoyl-CoA <=> (S)-3-Hydroxybutanoyl-CoA. (S)-3-Hydroxybutanoyl-CoA <=> Crotonoyl-CoA + H2O (R03026, EC 4.2.1.17). Catalysed by 3-hydroxyacyl-CoA dehydrogenase / enoyl-CoA hydratase / 3-hydroxybutyryl-CoA epimerase: CE140_19290; 3-hydroxyacyl-CoA dehydrogenase / enoyl-CoA hydratase / 3-hydroxybutyryl-CoA epimerase / enoyl-CoA isomerase: fadB (CE140_10565).
* (S)-3-Hydroxybutanoyl-CoA <=> Acetoacetyl-CoA. (S)-3-Hydroxybutanoyl-CoA + NAD+ <=> Acetoacetyl-CoA + NADH + H+ (R01975, EC 1.1.1.35). Catalysed by 3-hydroxyacyl-CoA dehydrogenase / enoyl-CoA hydratase / 3-hydroxybutyryl-CoA epimerase: CE140_19290; 3-hydroxyacyl-CoA dehydrogenase / enoyl-CoA hydratase / 3-hydroxybutyryl-CoA epimerase / enoyl-CoA isomerase: fadB.
* (S)-3-Hydroxybutanoyl-CoA <=> (R)-3-Hydroxybutanoyl-CoA (R03276, EC 5.1.2.3). Catalysed by 3-hydroxyacyl-CoA dehydrogenase / enoyl-CoA hydratase / 3-hydroxybutyryl-CoA epimerase: CE140_19290; 3-hydroxyacyl-CoA dehydrogenase / enoyl-CoA hydratase / 3-hydroxybutyryl-CoA epimerase / enoyl-CoA isomerase: fadB.

Name of this pathway: Butanoate metabolism - Pseudomonas thivervalensis
KEGG pathway pthv00650
Class: Metabolism > Carbohydrate metabolism
